# ORUFI01G04670 targets (part 1 of 8)

Organism: Oryza rufipogon
Source: PlantRegMap
Method: promoter scan with the factor's binding motif, no further support

Genes with the motif in their promoter (15569):
EPlORUG00000000003 EPlORUG00000000006 EPlORUG00000000008 EPlORUG00000000034 EPlORUG00000000035 EPlORUG00000000036 EPlORUG00000000039 EPlORUG00000000050 EPlORUG00000000051 EPlORUG00000000055 EPlORUG00000000085 EPlORUG00000000108 EPlORUG00000000109 EPlORUG00000000110 EPlORUG00000000119 EPlORUG00000000128 EPlORUG00000000131 EPlORUG00000000153 EPlORUG00000000156 EPlORUG00000000180 EPlORUG00000000181 EPlORUG00000000226 EPlORUG00000000238 EPlORUG00000000301 EPlORUG00000000303
EPlORUG00000000304 EPlORUG00000000306 EPlORUG00000000309 EPlORUG00000000310 EPlORUG00000000311 EPlORUG00000000312 EPlORUG00000000313 EPlORUG00000000314 EPlORUG00000000315 EPlORUG00000000316 EPlORUG00000000317 EPlORUG00000000318 EPlORUG00000000319 EPlORUG00000000320 EPlORUG00000000321 EPlORUG00000000322 EPlORUG00000000323 EPlORUG00000000325 EPlORUG00000000326 EPlORUG00000000327 EPlORUG00000000328 EPlORUG00000000329 EPlORUG00000000330 EPlORUG00000000331 EPlORUG00000000334
EPlORUG00000000340 EPlORUG00000000343 EPlORUG00000000347 EPlORUG00000000352 EPlORUG00000000368 EPlORUG00000000369 EPlORUG00000000374 EPlORUG00000000375 EPlORUG00000000380 EPlORUG00000000382 EPlORUG00000000390 EPlORUG00000000391 EPlORUG00000000394 EPlORUG00000000396 EPlORUG00000000402 EPlORUG00000000403 EPlORUG00000000408 EPlORUG00000000421 EPlORUG00000000441 EPlORUG00000000455 EPlORUG00000000467 EPlORUG00000000482 EPlORUG00000000483 EPlORUG00000000485 EPlORUG00000000487
EPlORUG00000000495 EPlORUG00000000501 EPlORUG00000000504 EPlORUG00000000505 EPlORUG00000000506 EPlORUG00000000508 EPlORUG00000000512 EPlORUG00000000513 EPlORUG00000000520 EPlORUG00000000523 EPlORUG00000000527 EPlORUG00000000535 EPlORUG00000000539 EPlORUG00000000541 EPlORUG00000000543 EPlORUG00000000546 EPlORUG00000000547 EPlORUG00000000551 EPlORUG00000000565 EPlORUG00000000589 EPlORUG00000000595 EPlORUG00000000628 EPlORUG00000000630 EPlORUG00000000638 EPlORUG00000000640
EPlORUG00000000642 EPlORUG00000000652 EPlORUG00000000655 EPlORUG00000000687 EPlORUG00000000711 EPlORUG00000000712 EPlORUG00000000721 EPlORUG00000000726 EPlORUG00000000787 EPlORUG00000000788 EPlORUG00000000805 EPlORUG00000000813 EPlORUG00000000818 EPlORUG00000000836 EPlORUG00000000854 EPlORUG00000000885 EPlORUG00000000903 EPlORUG00000000904 EPlORUG00000000907 EPlORUG00000000916 EPlORUG00000000921 EPlORUG00000000941 EPlORUG00000000942 EPlORUG00000000954 EPlORUG00000001029
EPlORUG00000001066 EPlORUG00000001079 EPlORUG00000001089 EPlORUG00000001092 EPlORUG00000001135 EPlORUG00000001279 EPlORUG00000001419 EPlORUG00000001486 EPlORUG00000001514 EPlORUG00000001562 EPlORUG00000001577 EPlORUG00000001736 EPlORUG00000001771 EPlORUG00000001774 EPlORUG00000001809 EPlORUG00000001818 EPlORUG00000001824 EPlORUG00000001832 EPlORUG00000001836 EPlORUG00000001840 EPlORUG00000001866 EPlORUG00000001885 EPlORUG00000001890 EPlORUG00000001896 EPlORUG00000002198
EPlORUG00000002309 EPlORUG00000002311 EPlORUG00000002312 EPlORUG00000002317 EPlORUG00000002326 EPlORUG00000002334 EPlORUG00000002337 EPlORUG00000002338 EPlORUG00000002351 EPlORUG00000002358 EPlORUG00000002367 EPlORUG00000002382 EPlORUG00000002416 EPlORUG00000002423 EPlORUG00000002434 EPlORUG00000002435 EPlORUG00000002436 EPlORUG00000002448 EPlORUG00000002449 EPlORUG00000002450 EPlORUG00000002452 EPlORUG00000002453 EPlORUG00000002465 EPlORUG00000002467 EPlORUG00000002481
EPlORUG00000002525 EPlORUG00000002558 EPlORUG00000002559 EPlORUG00000002562 EPlORUG00000002564 EPlORUG00000002590 EPlORUG00000002602 EPlORUG00000002614 EPlORUG00000002618 EPlORUG00000002626 EPlORUG00000002630 EPlORUG00000002634 EPlORUG00000002664 EPlORUG00000002688 EPlORUG00000002690 EPlORUG00000002698 EPlORUG00000002722 EPlORUG00000002732 EPlORUG00000002753 EPlORUG00000002759 EPlORUG00000002769 EPlORUG00000002773 EPlORUG00000002774 EPlORUG00000002778 EPlORUG00000002779
EPlORUG00000002780 EPlORUG00000002787 EPlORUG00000002810 EPlORUG00000002828 EPlORUG00000002834 EPlORUG00000002840 EPlORUG00000002860 EPlORUG00000002867 EPlORUG00000002877 EPlORUG00000002879 EPlORUG00000002904 EPlORUG00000002912 EPlORUG00000002920 EPlORUG00000002922 EPlORUG00000002935 EPlORUG00000002936 EPlORUG00000002947 EPlORUG00000002949 EPlORUG00000002956 EPlORUG00000002959 EPlORUG00000002988 EPlORUG00000003000 EPlORUG00000003015 EPlORUG00000003019 EPlORUG00000003025
EPlORUG00000003029 EPlORUG00000003067 EPlORUG00000003097 EPlORUG00000003098 EPlORUG00000003099 EPlORUG00000003102 EPlORUG00000003110 EPlORUG00000003137 EPlORUG00000003140 EPlORUG00000003170 EPlORUG00000003192 EPlORUG00000003204 EPlORUG00000003207 EPlORUG00000003211 EPlORUG00000003213 ORUFI01G00010 ORUFI01G00020 ORUFI01G00030 ORUFI01G00050 ORUFI01G00090 ORUFI01G00100 ORUFI01G00210 ORUFI01G00230 ORUFI01G00240 ORUFI01G00270
ORUFI01G00280 ORUFI01G00300 ORUFI01G00440 ORUFI01G00450 ORUFI01G00490 ORUFI01G00500 ORUFI01G00510 ORUFI01G00550 ORUFI01G00560 ORUFI01G00580 ORUFI01G00590 ORUFI01G00620 ORUFI01G00650 ORUFI01G00670 ORUFI01G00750 ORUFI01G00780 ORUFI01G00790 ORUFI01G00800 ORUFI01G00840 ORUFI01G00850 ORUFI01G00870 ORUFI01G00880 ORUFI01G00900 ORUFI01G00930 ORUFI01G00940
ORUFI01G00960 ORUFI01G00970 ORUFI01G01000 ORUFI01G01010 ORUFI01G01060 ORUFI01G01070 ORUFI01G01080 ORUFI01G01220 ORUFI01G01230 ORUFI01G01290 ORUFI01G01300 ORUFI01G01330 ORUFI01G01340 ORUFI01G01360 ORUFI01G01370 ORUFI01G01420 ORUFI01G01430 ORUFI01G01450 ORUFI01G01470 ORUFI01G01510 ORUFI01G01520 ORUFI01G01570 ORUFI01G01580 ORUFI01G01630 ORUFI01G01650
ORUFI01G01660 ORUFI01G01680 ORUFI01G01760 ORUFI01G01780 ORUFI01G01810 ORUFI01G01820 ORUFI01G01840 ORUFI01G01850 ORUFI01G01870 ORUFI01G01900 ORUFI01G01930 ORUFI01G01950 ORUFI01G01960 ORUFI01G01970 ORUFI01G02020 ORUFI01G02030 ORUFI01G02050 ORUFI01G02070 ORUFI01G02080 ORUFI01G02100 ORUFI01G02180 ORUFI01G02210 ORUFI01G02220 ORUFI01G02230 ORUFI01G02250
ORUFI01G02300 ORUFI01G02310 ORUFI01G02360 ORUFI01G02380 ORUFI01G02410 ORUFI01G02430 ORUFI01G02500 ORUFI01G02520 ORUFI01G02560 ORUFI01G02570 ORUFI01G02580 ORUFI01G02590 ORUFI01G02610 ORUFI01G02620 ORUFI01G02630 ORUFI01G02640 ORUFI01G02660 ORUFI01G02680 ORUFI01G02690 ORUFI01G02710 ORUFI01G02750 ORUFI01G02760 ORUFI01G02780 ORUFI01G02820 ORUFI01G02830
ORUFI01G02840 ORUFI01G02860 ORUFI01G02870 ORUFI01G02890 ORUFI01G02900 ORUFI01G02940 ORUFI01G02950 ORUFI01G02960 ORUFI01G02970 ORUFI01G02980 ORUFI01G03000 ORUFI01G03020 ORUFI01G03030 ORUFI01G03080 ORUFI01G03100 ORUFI01G03110 ORUFI01G03130 ORUFI01G03140 ORUFI01G03180 ORUFI01G03190 ORUFI01G03200 ORUFI01G03230 ORUFI01G03240 ORUFI01G03260 ORUFI01G03270
ORUFI01G03290 ORUFI01G03320 ORUFI01G03330 ORUFI01G03360 ORUFI01G03370 ORUFI01G03390 ORUFI01G03400 ORUFI01G03420 ORUFI01G03450 ORUFI01G03460 ORUFI01G03470 ORUFI01G03490 ORUFI01G03500 ORUFI01G03520 ORUFI01G03540 ORUFI01G03550 ORUFI01G03570 ORUFI01G03590 ORUFI01G03630 ORUFI01G03720 ORUFI01G03750 ORUFI01G03760 ORUFI01G03800 ORUFI01G03850 ORUFI01G03860
ORUFI01G03870 ORUFI01G03880 ORUFI01G03890 ORUFI01G03910 ORUFI01G03940 ORUFI01G03950 ORUFI01G03960 ORUFI01G03980 ORUFI01G03990 ORUFI01G04000 ORUFI01G04010 ORUFI01G04030 ORUFI01G04040 ORUFI01G04060 ORUFI01G04120 ORUFI01G04130 ORUFI01G04180 ORUFI01G04190 ORUFI01G04200 ORUFI01G04210 ORUFI01G04250 ORUFI01G04280 ORUFI01G04290 ORUFI01G04300 ORUFI01G04310
ORUFI01G04320 ORUFI01G04350 ORUFI01G04360 ORUFI01G04400 ORUFI01G04410 ORUFI01G04430 ORUFI01G04450 ORUFI01G04500 ORUFI01G04530 ORUFI01G04540 ORUFI01G04590 ORUFI01G04600 ORUFI01G04640 ORUFI01G04650 ORUFI01G04680 ORUFI01G04700 ORUFI01G04770 ORUFI01G04780 ORUFI01G04790 ORUFI01G04820 ORUFI01G04840 ORUFI01G04860 ORUFI01G04870 ORUFI01G04910 ORUFI01G04920
ORUFI01G04980 ORUFI01G04990 ORUFI01G05040 ORUFI01G05050 ORUFI01G05070 ORUFI01G05080 ORUFI01G05100 ORUFI01G05120 ORUFI01G05140 ORUFI01G05160 ORUFI01G05180 ORUFI01G05190 ORUFI01G05230 ORUFI01G05260 ORUFI01G05290 ORUFI01G05320 ORUFI01G05330 ORUFI01G05340 ORUFI01G05410 ORUFI01G05420 ORUFI01G05430 ORUFI01G05460 ORUFI01G05480 ORUFI01G05500 ORUFI01G05520
ORUFI01G05530 ORUFI01G05540 ORUFI01G05560 ORUFI01G05570 ORUFI01G05580 ORUFI01G05590 ORUFI01G05600 ORUFI01G05610 ORUFI01G05620 ORUFI01G05630 ORUFI01G05640 ORUFI01G05650 ORUFI01G05680 ORUFI01G05710 ORUFI01G05720 ORUFI01G05740 ORUFI01G05790 ORUFI01G05810 ORUFI01G05850 ORUFI01G05860 ORUFI01G05880 ORUFI01G05890 ORUFI01G05910 ORUFI01G05920 ORUFI01G05930
ORUFI01G05940 ORUFI01G05960 ORUFI01G05970 ORUFI01G05990 ORUFI01G06060 ORUFI01G06070 ORUFI01G06090 ORUFI01G06120 ORUFI01G06130 ORUFI01G06150 ORUFI01G06160 ORUFI01G06180 ORUFI01G06190 ORUFI01G06200 ORUFI01G06220 ORUFI01G06230 ORUFI01G06250 ORUFI01G06290 ORUFI01G06300 ORUFI01G06320 ORUFI01G06360 ORUFI01G06370 ORUFI01G06390 ORUFI01G06400 ORUFI01G06440
ORUFI01G06450 ORUFI01G06470 ORUFI01G06480 ORUFI01G06490 ORUFI01G06510 ORUFI01G06530 ORUFI01G06560 ORUFI01G06570 ORUFI01G06580 ORUFI01G06590 ORUFI01G06630 ORUFI01G06670 ORUFI01G06680 ORUFI01G06690 ORUFI01G06720 ORUFI01G06730 ORUFI01G06740 ORUFI01G06760 ORUFI01G06770 ORUFI01G06800 ORUFI01G06810 ORUFI01G06820 ORUFI01G06830 ORUFI01G06840 ORUFI01G06860
ORUFI01G06870 ORUFI01G06880 ORUFI01G06890 ORUFI01G06900 ORUFI01G06910 ORUFI01G06920 ORUFI01G06940 ORUFI01G06950 ORUFI01G06960 ORUFI01G07000 ORUFI01G07010 ORUFI01G07020 ORUFI01G07040 ORUFI01G07050 ORUFI01G07060 ORUFI01G07070 ORUFI01G07100 ORUFI01G07110 ORUFI01G07120 ORUFI01G07140 ORUFI01G07150 ORUFI01G07170 ORUFI01G07180 ORUFI01G07230 ORUFI01G07240
ORUFI01G07260 ORUFI01G07270 ORUFI01G07280 ORUFI01G07330 ORUFI01G07390 ORUFI01G07410 ORUFI01G07430 ORUFI01G07450 ORUFI01G07500 ORUFI01G07520 ORUFI01G07530 ORUFI01G07550 ORUFI01G07560 ORUFI01G07640 ORUFI01G07670 ORUFI01G07680 ORUFI01G07760 ORUFI01G07770 ORUFI01G07790 ORUFI01G07800 ORUFI01G07810 ORUFI01G07820 ORUFI01G07830 ORUFI01G07850 ORUFI01G07960
ORUFI01G07990 ORUFI01G08040 ORUFI01G08050 ORUFI01G08070 ORUFI01G08080 ORUFI01G08090 ORUFI01G08150 ORUFI01G08160 ORUFI01G08210 ORUFI01G08230 ORUFI01G08250 ORUFI01G08260 ORUFI01G08290 ORUFI01G08320 ORUFI01G08340 ORUFI01G08350 ORUFI01G08380 ORUFI01G08390 ORUFI01G08440 ORUFI01G08460 ORUFI01G08470 ORUFI01G08490 ORUFI01G08530 ORUFI01G08540 ORUFI01G08550
ORUFI01G08560 ORUFI01G08570 ORUFI01G08670 ORUFI01G08690 ORUFI01G08700 ORUFI01G08720 ORUFI01G08770 ORUFI01G08820 ORUFI01G08840 ORUFI01G08860 ORUFI01G08880 ORUFI01G08890 ORUFI01G08920 ORUFI01G08930 ORUFI01G08940 ORUFI01G08950 ORUFI01G08960 ORUFI01G08990 ORUFI01G09040 ORUFI01G09070 ORUFI01G09090 ORUFI01G09140 ORUFI01G09170 ORUFI01G09190 ORUFI01G09210
ORUFI01G09260 ORUFI01G09270 ORUFI01G09280 ORUFI01G09310 ORUFI01G09360 ORUFI01G09370 ORUFI01G09380 ORUFI01G09430 ORUFI01G09440 ORUFI01G09480 ORUFI01G09500 ORUFI01G09510 ORUFI01G09530 ORUFI01G09550 ORUFI01G09580 ORUFI01G09590 ORUFI01G09600 ORUFI01G09620 ORUFI01G09650 ORUFI01G09660 ORUFI01G09710 ORUFI01G09720 ORUFI01G09750 ORUFI01G09760 ORUFI01G09770
ORUFI01G09790 ORUFI01G09820 ORUFI01G09830 ORUFI01G09840 ORUFI01G09850 ORUFI01G09860 ORUFI01G09870 ORUFI01G09880 ORUFI01G09890 ORUFI01G09900 ORUFI01G09910 ORUFI01G09920 ORUFI01G09940 ORUFI01G09950 ORUFI01G09960 ORUFI01G09970 ORUFI01G09990 ORUFI01G10020 ORUFI01G10030 ORUFI01G10040 ORUFI01G10070 ORUFI01G10080 ORUFI01G10120 ORUFI01G10130 ORUFI01G10280
ORUFI01G10300 ORUFI01G10320 ORUFI01G10340 ORUFI01G10350 ORUFI01G10360 ORUFI01G10370 ORUFI01G10380 ORUFI01G10400 ORUFI01G10430 ORUFI01G10440 ORUFI01G10470 ORUFI01G10500 ORUFI01G10510 ORUFI01G10520 ORUFI01G10550 ORUFI01G10560 ORUFI01G10580 ORUFI01G10610 ORUFI01G10620 ORUFI01G10630 ORUFI01G10650 ORUFI01G10720 ORUFI01G10760 ORUFI01G10770 ORUFI01G10780
ORUFI01G10800 ORUFI01G10810 ORUFI01G10820 ORUFI01G10830 ORUFI01G10840 ORUFI01G10850 ORUFI01G10860 ORUFI01G10870 ORUFI01G10880 ORUFI01G10900 ORUFI01G10930 ORUFI01G10960 ORUFI01G10970 ORUFI01G11000 ORUFI01G11040 ORUFI01G11090 ORUFI01G11100 ORUFI01G11110 ORUFI01G11140 ORUFI01G11150 ORUFI01G11160 ORUFI01G11200 ORUFI01G11230 ORUFI01G11250 ORUFI01G11260
ORUFI01G11300 ORUFI01G11320 ORUFI01G11330 ORUFI01G11370 ORUFI01G11380 ORUFI01G11390 ORUFI01G11400 ORUFI01G11410 ORUFI01G11420 ORUFI01G11430 ORUFI01G11450 ORUFI01G11460 ORUFI01G11470 ORUFI01G11500 ORUFI01G11510 ORUFI01G11530 ORUFI01G11540 ORUFI01G11550 ORUFI01G11560 ORUFI01G11590 ORUFI01G11610 ORUFI01G11640 ORUFI01G11660 ORUFI01G11680 ORUFI01G11710
ORUFI01G11770 ORUFI01G11800 ORUFI01G11810 ORUFI01G11850 ORUFI01G11870 ORUFI01G11890 ORUFI01G11900 ORUFI01G11920 ORUFI01G11940 ORUFI01G11980 ORUFI01G11990 ORUFI01G12020 ORUFI01G12030 ORUFI01G12050 ORUFI01G12060 ORUFI01G12080 ORUFI01G12120 ORUFI01G12130 ORUFI01G12140 ORUFI01G12150 ORUFI01G12170 ORUFI01G12190 ORUFI01G12200 ORUFI01G12210 ORUFI01G12220
ORUFI01G12240 ORUFI01G12250 ORUFI01G12270 ORUFI01G12300 ORUFI01G12340 ORUFI01G12370 ORUFI01G12390 ORUFI01G12410 ORUFI01G12420 ORUFI01G12430 ORUFI01G12440 ORUFI01G12450 ORUFI01G12480 ORUFI01G12490 ORUFI01G12520 ORUFI01G12550 ORUFI01G12560 ORUFI01G12570 ORUFI01G12620 ORUFI01G12630 ORUFI01G12650 ORUFI01G12660 ORUFI01G12680 ORUFI01G12690 ORUFI01G12730
ORUFI01G12740 ORUFI01G12750 ORUFI01G12770 ORUFI01G12790 ORUFI01G12810 ORUFI01G12820 ORUFI01G12830 ORUFI01G12880 ORUFI01G12950 ORUFI01G12960 ORUFI01G12980 ORUFI01G12990 ORUFI01G13060 ORUFI01G13080 ORUFI01G13140 ORUFI01G13150 ORUFI01G13260 ORUFI01G13280 ORUFI01G13300 ORUFI01G13310 ORUFI01G13330 ORUFI01G13340 ORUFI01G13360 ORUFI01G13370 ORUFI01G13430
ORUFI01G13450 ORUFI01G13460 ORUFI01G13470 ORUFI01G13580 ORUFI01G13590 ORUFI01G13640 ORUFI01G13660 ORUFI01G13750 ORUFI01G13770 ORUFI01G13790 ORUFI01G13820 ORUFI01G13860 ORUFI01G13910 ORUFI01G13920 ORUFI01G13930 ORUFI01G13940 ORUFI01G13990 ORUFI01G14010 ORUFI01G14040 ORUFI01G14070 ORUFI01G14080 ORUFI01G14110 ORUFI01G14120 ORUFI01G14130 ORUFI01G14140
ORUFI01G14170 ORUFI01G14200 ORUFI01G14330 ORUFI01G14340 ORUFI01G14360 ORUFI01G14390 ORUFI01G14400 ORUFI01G14430 ORUFI01G14440 ORUFI01G14450 ORUFI01G14510 ORUFI01G14540 ORUFI01G14580 ORUFI01G14620 ORUFI01G14650 ORUFI01G14660 ORUFI01G14700 ORUFI01G14720 ORUFI01G14740 ORUFI01G14750 ORUFI01G14760 ORUFI01G14780 ORUFI01G14820 ORUFI01G14860 ORUFI01G14880
ORUFI01G14930 ORUFI01G14940 ORUFI01G14950 ORUFI01G14990 ORUFI01G15000 ORUFI01G15010 ORUFI01G15060 ORUFI01G15110 ORUFI01G15120 ORUFI01G15140 ORUFI01G15170 ORUFI01G15180 ORUFI01G15200 ORUFI01G15230 ORUFI01G15240 ORUFI01G15260 ORUFI01G15270 ORUFI01G15280 ORUFI01G15290 ORUFI01G15300 ORUFI01G15310 ORUFI01G15350 ORUFI01G15390 ORUFI01G15400 ORUFI01G15430
ORUFI01G15460 ORUFI01G15500 ORUFI01G15550 ORUFI01G15560 ORUFI01G15590 ORUFI01G15660 ORUFI01G15680 ORUFI01G15730 ORUFI01G15740 ORUFI01G15760 ORUFI01G15770 ORUFI01G15780 ORUFI01G15790 ORUFI01G15800 ORUFI01G15820 ORUFI01G15840 ORUFI01G15860 ORUFI01G15910 ORUFI01G15990 ORUFI01G16000 ORUFI01G16020 ORUFI01G16090 ORUFI01G16100 ORUFI01G16140 ORUFI01G16180
ORUFI01G16270 ORUFI01G16310 ORUFI01G16360 ORUFI01G16370 ORUFI01G16380 ORUFI01G16420 ORUFI01G16450 ORUFI01G16480 ORUFI01G16530 ORUFI01G16540 ORUFI01G16560 ORUFI01G16610 ORUFI01G16630 ORUFI01G16650 ORUFI01G16670 ORUFI01G16780 ORUFI01G16790 ORUFI01G16810 ORUFI01G16820 ORUFI01G16880 ORUFI01G16960 ORUFI01G16990 ORUFI01G17000 ORUFI01G17010 ORUFI01G17040
ORUFI01G17180 ORUFI01G17210 ORUFI01G17220 ORUFI01G17250 ORUFI01G17260 ORUFI01G17270 ORUFI01G17280 ORUFI01G17290 ORUFI01G17320 ORUFI01G17340 ORUFI01G17370 ORUFI01G17380 ORUFI01G17490 ORUFI01G17500 ORUFI01G17570 ORUFI01G17590 ORUFI01G17650 ORUFI01G17660 ORUFI01G17670 ORUFI01G17710 ORUFI01G17750 ORUFI01G17790 ORUFI01G17830 ORUFI01G17890 ORUFI01G17920
ORUFI01G17980 ORUFI01G18040 ORUFI01G18070 ORUFI01G18080 ORUFI01G18100 ORUFI01G18120 ORUFI01G18130 ORUFI01G18140 ORUFI01G18160 ORUFI01G18220 ORUFI01G18240 ORUFI01G18270 ORUFI01G18280 ORUFI01G18290 ORUFI01G18300 ORUFI01G18350 ORUFI01G18440 ORUFI01G18460 ORUFI01G18540 ORUFI01G18630 ORUFI01G18670 ORUFI01G18700 ORUFI01G18790 ORUFI01G18800 ORUFI01G18820
ORUFI01G18880 ORUFI01G18910 ORUFI01G18930 ORUFI01G18960 ORUFI01G18970 ORUFI01G18980 ORUFI01G19020 ORUFI01G19030 ORUFI01G19070 ORUFI01G19090 ORUFI01G19100 ORUFI01G19150 ORUFI01G19160 ORUFI01G19180 ORUFI01G19210 ORUFI01G19260 ORUFI01G19290 ORUFI01G19320 ORUFI01G19330 ORUFI01G19420 ORUFI01G19450 ORUFI01G19470 ORUFI01G19490 ORUFI01G19530 ORUFI01G19540
ORUFI01G19560 ORUFI01G19570 ORUFI01G19580 ORUFI01G19590 ORUFI01G19600 ORUFI01G19610 ORUFI01G19620 ORUFI01G19650 ORUFI01G19660 ORUFI01G19700 ORUFI01G19710 ORUFI01G19740 ORUFI01G19750 ORUFI01G19780 ORUFI01G19830 ORUFI01G19840 ORUFI01G19860 ORUFI01G19870 ORUFI01G19900 ORUFI01G19920 ORUFI01G19980 ORUFI01G20060 ORUFI01G20070 ORUFI01G20120 ORUFI01G20130
ORUFI01G20150 ORUFI01G20210 ORUFI01G20240 ORUFI01G20260 ORUFI01G20300 ORUFI01G20320 ORUFI01G20360 ORUFI01G20370 ORUFI01G20380 ORUFI01G20390 ORUFI01G20410 ORUFI01G20440 ORUFI01G20470 ORUFI01G20480 ORUFI01G20530 ORUFI01G20590 ORUFI01G20610 ORUFI01G20650 ORUFI01G20660 ORUFI01G20670 ORUFI01G20690 ORUFI01G20700 ORUFI01G20710 ORUFI01G20730 ORUFI01G20760
ORUFI01G20770 ORUFI01G20780 ORUFI01G20810 ORUFI01G20860 ORUFI01G20900 ORUFI01G20930 ORUFI01G20950 ORUFI01G20960 ORUFI01G20990 ORUFI01G21000 ORUFI01G21040 ORUFI01G21060 ORUFI01G21070 ORUFI01G21110 ORUFI01G21150 ORUFI01G21190 ORUFI01G21210 ORUFI01G21280 ORUFI01G21290 ORUFI01G21300 ORUFI01G21310 ORUFI01G21330 ORUFI01G21350 ORUFI01G21360 ORUFI01G21370
ORUFI01G21390 ORUFI01G21410 ORUFI01G21420 ORUFI01G21430 ORUFI01G21460 ORUFI01G21470 ORUFI01G21480 ORUFI01G21490 ORUFI01G21520 ORUFI01G21550 ORUFI01G21600 ORUFI01G21620 ORUFI01G21630 ORUFI01G21650 ORUFI01G21660 ORUFI01G21670 ORUFI01G21740 ORUFI01G21780 ORUFI01G21810 ORUFI01G21820 ORUFI01G21860 ORUFI01G21870 ORUFI01G21880 ORUFI01G21890 ORUFI01G21900
ORUFI01G21920 ORUFI01G21940 ORUFI01G21970 ORUFI01G21990 ORUFI01G22020 ORUFI01G22030 ORUFI01G22040 ORUFI01G22050 ORUFI01G22060 ORUFI01G22070 ORUFI01G22120 ORUFI01G22130 ORUFI01G22140 ORUFI01G22160 ORUFI01G22230 ORUFI01G22250 ORUFI01G22300 ORUFI01G22310 ORUFI01G22340 ORUFI01G22350 ORUFI01G22360 ORUFI01G22390 ORUFI01G22410 ORUFI01G22430 ORUFI01G22450
ORUFI01G22490 ORUFI01G22540 ORUFI01G22550 ORUFI01G22600 ORUFI01G22620 ORUFI01G22630 ORUFI01G22650 ORUFI01G22700 ORUFI01G22720 ORUFI01G22730 ORUFI01G22780 ORUFI01G22810 ORUFI01G22830 ORUFI01G22840 ORUFI01G22850 ORUFI01G22860 ORUFI01G22870 ORUFI01G22890 ORUFI01G22900 ORUFI01G22930 ORUFI01G22940 ORUFI01G22950 ORUFI01G22980 ORUFI01G23000 ORUFI01G23020
ORUFI01G23070 ORUFI01G23090 ORUFI01G23170 ORUFI01G23190 ORUFI01G23200 ORUFI01G23240 ORUFI01G23320 ORUFI01G23340 ORUFI01G23350 ORUFI01G23370 ORUFI01G23380 ORUFI01G23400 ORUFI01G23430 ORUFI01G23440 ORUFI01G23460 ORUFI01G23480 ORUFI01G23490 ORUFI01G23630 ORUFI01G23650 ORUFI01G23670 ORUFI01G23700 ORUFI01G23710 ORUFI01G23730 ORUFI01G23750 ORUFI01G23780
ORUFI01G23790 ORUFI01G23800 ORUFI01G23820 ORUFI01G23840 ORUFI01G23850 ORUFI01G23860 ORUFI01G23870 ORUFI01G23880 ORUFI01G23890 ORUFI01G23900 ORUFI01G23910 ORUFI01G23930 ORUFI01G23950 ORUFI01G23960 ORUFI01G23990 ORUFI01G24010 ORUFI01G24020 ORUFI01G24030 ORUFI01G24050 ORUFI01G24090 ORUFI01G24160 ORUFI01G24200 ORUFI01G24210 ORUFI01G24240 ORUFI01G24250
ORUFI01G24310 ORUFI01G24340 ORUFI01G24360 ORUFI01G24380 ORUFI01G24390 ORUFI01G24400 ORUFI01G24430 ORUFI01G24440 ORUFI01G24450 ORUFI01G24470 ORUFI01G24480 ORUFI01G24490 ORUFI01G24530 ORUFI01G24540 ORUFI01G24580 ORUFI01G24600 ORUFI01G24610 ORUFI01G24650 ORUFI01G24670 ORUFI01G24690 ORUFI01G24710 ORUFI01G24740 ORUFI01G24750 ORUFI01G24760 ORUFI01G24770
ORUFI01G24810 ORUFI01G24830 ORUFI01G24840 ORUFI01G24860 ORUFI01G24870 ORUFI01G24880 ORUFI01G24890 ORUFI01G24960 ORUFI01G24970 ORUFI01G25010 ORUFI01G25020 ORUFI01G25100 ORUFI01G25120 ORUFI01G25160 ORUFI01G25170 ORUFI01G25180 ORUFI01G25190 ORUFI01G25200 ORUFI01G25230 ORUFI01G25250 ORUFI01G25270 ORUFI01G25280 ORUFI01G25290 ORUFI01G25310 ORUFI01G25340
ORUFI01G25390 ORUFI01G25420 ORUFI01G25430 ORUFI01G25440 ORUFI01G25460 ORUFI01G25480 ORUFI01G25510 ORUFI01G25520 ORUFI01G25530 ORUFI01G25550 ORUFI01G25570 ORUFI01G25580 ORUFI01G25630 ORUFI01G25660 ORUFI01G25710 ORUFI01G25720 ORUFI01G25730 ORUFI01G25740 ORUFI01G25750 ORUFI01G25770 ORUFI01G25820 ORUFI01G25830 ORUFI01G25870 ORUFI01G25880 ORUFI01G25940
ORUFI01G25980 ORUFI01G26000 ORUFI01G26010 ORUFI01G26040 ORUFI01G26060 ORUFI01G26070 ORUFI01G26110 ORUFI01G26120 ORUFI01G26130 ORUFI01G26170 ORUFI01G26180 ORUFI01G26190 ORUFI01G26210 ORUFI01G26220 ORUFI01G26230 ORUFI01G26250 ORUFI01G26260 ORUFI01G26280 ORUFI01G26330 ORUFI01G26340 ORUFI01G26360 ORUFI01G26390 ORUFI01G26410 ORUFI01G26440 ORUFI01G26450
ORUFI01G26470 ORUFI01G26490 ORUFI01G26520 ORUFI01G26530 ORUFI01G26560 ORUFI01G26570 ORUFI01G26590 ORUFI01G26610 ORUFI01G26630 ORUFI01G26640 ORUFI01G26650 ORUFI01G26690 ORUFI01G26720 ORUFI01G26730 ORUFI01G26780 ORUFI01G26820 ORUFI01G26890 ORUFI01G26930 ORUFI01G26940 ORUFI01G26980 ORUFI01G27000 ORUFI01G27030 ORUFI01G27050 ORUFI01G27060 ORUFI01G27080
ORUFI01G27100 ORUFI01G27190 ORUFI01G27240 ORUFI01G27250 ORUFI01G27260 ORUFI01G27280 ORUFI01G27290 ORUFI01G27300 ORUFI01G27320 ORUFI01G27390 ORUFI01G27420 ORUFI01G27460 ORUFI01G27480 ORUFI01G27520 ORUFI01G27530 ORUFI01G27550 ORUFI01G27570 ORUFI01G27580 ORUFI01G27620 ORUFI01G27640 ORUFI01G27690 ORUFI01G27720 ORUFI01G27740 ORUFI01G27780 ORUFI01G27810
ORUFI01G27820 ORUFI01G27840 ORUFI01G27850 ORUFI01G27870 ORUFI01G27880 ORUFI01G27900 ORUFI01G27920 ORUFI01G27960 ORUFI01G27980 ORUFI01G27990 ORUFI01G28010 ORUFI01G28050 ORUFI01G28080 ORUFI01G28100 ORUFI01G28160 ORUFI01G28170 ORUFI01G28180 ORUFI01G28210 ORUFI01G28220 ORUFI01G28230 ORUFI01G28250 ORUFI01G28260 ORUFI01G28270 ORUFI01G28290 ORUFI01G28300
ORUFI01G28330 ORUFI01G28340 ORUFI01G28350 ORUFI01G28360 ORUFI01G28370 ORUFI01G28380 ORUFI01G28410 ORUFI01G28440 ORUFI01G28460 ORUFI01G28470 ORUFI01G28480 ORUFI01G28520 ORUFI01G28590 ORUFI01G28630 ORUFI01G28640 ORUFI01G28650 ORUFI01G28670 ORUFI01G28690 ORUFI01G28810 ORUFI01G28910 ORUFI01G28930 ORUFI01G28960 ORUFI01G29010 ORUFI01G29020 ORUFI01G29030
ORUFI01G29080 ORUFI01G29090 ORUFI01G29100 ORUFI01G29130 ORUFI01G29150 ORUFI01G29160 ORUFI01G29170 ORUFI01G29220 ORUFI01G29230 ORUFI01G29260 ORUFI01G29330 ORUFI01G29340 ORUFI01G29360 ORUFI01G29410 ORUFI01G29430 ORUFI01G29460 ORUFI01G29470 ORUFI01G29520 ORUFI01G29560 ORUFI01G29570 ORUFI01G29590 ORUFI01G29620 ORUFI01G29630 ORUFI01G29640 ORUFI01G29650
ORUFI01G29660 ORUFI01G29680 ORUFI01G29730 ORUFI01G29740 ORUFI01G29800 ORUFI01G29830 ORUFI01G29840 ORUFI01G29870 ORUFI01G29900 ORUFI01G29930 ORUFI01G29950 ORUFI01G29960 ORUFI01G29970 ORUFI01G29980 ORUFI01G30000 ORUFI01G30010 ORUFI01G30080 ORUFI01G30090 ORUFI01G30110 ORUFI01G30140 ORUFI01G30160 ORUFI01G30190 ORUFI01G30250 ORUFI01G30270 ORUFI01G30300
ORUFI01G30330 ORUFI01G30340 ORUFI01G30370 ORUFI01G30380 ORUFI01G30390 ORUFI01G30410 ORUFI01G30420 ORUFI01G30450 ORUFI01G30480 ORUFI01G30500 ORUFI01G30580 ORUFI01G30590 ORUFI01G30600 ORUFI01G30620 ORUFI01G30640 ORUFI01G30670 ORUFI01G30690 ORUFI01G30720 ORUFI01G30740 ORUFI01G30750 ORUFI01G30870 ORUFI01G30950 ORUFI01G31010 ORUFI01G31070 ORUFI01G31080
ORUFI01G31090 ORUFI01G31100 ORUFI01G31140 ORUFI01G31210 ORUFI01G31310 ORUFI01G31320 ORUFI01G31350 ORUFI01G31380 ORUFI01G31410 ORUFI01G31430 ORUFI01G31440 ORUFI01G31470 ORUFI01G31490 ORUFI01G31570 ORUFI01G31610 ORUFI01G31620 ORUFI01G31650 ORUFI01G31690 ORUFI01G31770 ORUFI01G31810 ORUFI01G31840 ORUFI01G31850 ORUFI01G31870 ORUFI01G31910 ORUFI01G31940
ORUFI01G31950 ORUFI01G31980 ORUFI01G31990 ORUFI01G32000 ORUFI01G32080 ORUFI01G32110 ORUFI01G32120 ORUFI01G32220 ORUFI01G32230 ORUFI01G32260 ORUFI01G32270 ORUFI01G32280 ORUFI01G32320 ORUFI01G32330 ORUFI01G32360 ORUFI01G32380 ORUFI01G32420 ORUFI01G32460 ORUFI01G32520 ORUFI01G32540 ORUFI01G32560 ORUFI01G32620 ORUFI01G32630 ORUFI01G32640 ORUFI01G32650
ORUFI01G32660 ORUFI01G32680 ORUFI01G32700 ORUFI01G32710 ORUFI01G32760 ORUFI01G32780 ORUFI01G32810 ORUFI01G32830 ORUFI01G32880 ORUFI01G32890 ORUFI01G32900 ORUFI01G32910 ORUFI01G32940 ORUFI01G32950 ORUFI01G32970 ORUFI01G32980 ORUFI01G33020 ORUFI01G33040 ORUFI01G33050 ORUFI01G33060 ORUFI01G33080 ORUFI01G33090 ORUFI01G33130 ORUFI01G33150 ORUFI01G33170
ORUFI01G33180 ORUFI01G33210 ORUFI01G33250 ORUFI01G33260 ORUFI01G33280 ORUFI01G33300 ORUFI01G33330 ORUFI01G33400 ORUFI01G33430 ORUFI01G33440 ORUFI01G33460 ORUFI01G33520 ORUFI01G33530 ORUFI01G33540 ORUFI01G33570 ORUFI01G33600 ORUFI01G33610 ORUFI01G33620 ORUFI01G33640 ORUFI01G33650 ORUFI01G33660 ORUFI01G33710 ORUFI01G33750 ORUFI01G33760 ORUFI01G33790
ORUFI01G33800 ORUFI01G33850 ORUFI01G33950 ORUFI01G34000 ORUFI01G34010 ORUFI01G34030 ORUFI01G34080 ORUFI01G34090 ORUFI01G34100 ORUFI01G34110 ORUFI01G34120 ORUFI01G34130 ORUFI01G34140 ORUFI01G34150 ORUFI01G34160 ORUFI01G34170 ORUFI01G34180 ORUFI01G34190 ORUFI01G34200 ORUFI01G34240 ORUFI01G34250 ORUFI01G34260 ORUFI01G34270 ORUFI01G34280 ORUFI01G34290
ORUFI01G34300 ORUFI01G34370 ORUFI01G34380 ORUFI01G34390 ORUFI01G34400 ORUFI01G34410 ORUFI01G34430 ORUFI01G34450 ORUFI01G34480 ORUFI01G34510 ORUFI01G34520 ORUFI01G34570 ORUFI01G34580 ORUFI01G34610 ORUFI01G34640 ORUFI01G34680 ORUFI01G34690 ORUFI01G34750 ORUFI01G34760 ORUFI01G34810 ORUFI01G34830 ORUFI01G34850 ORUFI01G34870 ORUFI01G34980 ORUFI01G35050
ORUFI01G35070 ORUFI01G35080 ORUFI01G35090 ORUFI01G35100 ORUFI01G35120 ORUFI01G35180 ORUFI01G35190 ORUFI01G35220 ORUFI01G35240 ORUFI01G35250 ORUFI01G35290 ORUFI01G35320 ORUFI01G35370 ORUFI01G35390 ORUFI01G35400 ORUFI01G35430 ORUFI01G35440 ORUFI01G35450 ORUFI01G35540 ORUFI01G35600 ORUFI01G35630 ORUFI01G35650 ORUFI01G35660 ORUFI01G35680 ORUFI01G35700
ORUFI01G35730 ORUFI01G35740 ORUFI01G35760 ORUFI01G35770 ORUFI01G35780 ORUFI01G35790 ORUFI01G35860 ORUFI01G35870 ORUFI01G35880 ORUFI01G35910 ORUFI01G35920 ORUFI01G35970 ORUFI01G36000 ORUFI01G36010 ORUFI01G36030 ORUFI01G36040 ORUFI01G36050 ORUFI01G36060 ORUFI01G36080 ORUFI01G36110 ORUFI01G36120 ORUFI01G36130 ORUFI01G36190 ORUFI01G36200 ORUFI01G36210
ORUFI01G36220 ORUFI01G36300 ORUFI01G36310 ORUFI01G36330 ORUFI01G36350 ORUFI01G36390 ORUFI01G36410 ORUFI01G36430 ORUFI01G36470 ORUFI01G36480 ORUFI01G36530 ORUFI01G36560 ORUFI01G36570 ORUFI01G36580 ORUFI01G36590 ORUFI01G36630 ORUFI01G36650 ORUFI01G36670 ORUFI01G36720 ORUFI01G36790 ORUFI01G36800 ORUFI01G36850 ORUFI01G36890 ORUFI01G36900 ORUFI01G36950
ORUFI01G37020 ORUFI01G37050 ORUFI01G37110 ORUFI01G37120 ORUFI01G37160 ORUFI01G37240 ORUFI01G37250 ORUFI01G37270 ORUFI01G37340 ORUFI01G37360 ORUFI01G37380 ORUFI01G37400 ORUFI01G37420 ORUFI01G37450 ORUFI01G37460 ORUFI01G37500 ORUFI01G37510 ORUFI01G37520 ORUFI01G37530 ORUFI01G37540 ORUFI01G37630 ORUFI01G37640 ORUFI01G37650 ORUFI01G37660 ORUFI01G37670
ORUFI01G37680 ORUFI01G37690 ORUFI01G37710 ORUFI01G37730 ORUFI01G37750 ORUFI01G37800 ORUFI01G37810 ORUFI01G37830 ORUFI01G37850 ORUFI01G37890 ORUFI01G37900 ORUFI01G37910 ORUFI01G37920 ORUFI01G37930 ORUFI01G37960 ORUFI01G37980 ORUFI01G38000 ORUFI01G38040 ORUFI01G38070 ORUFI01G38100 ORUFI01G38110 ORUFI01G38130 ORUFI01G38150 ORUFI01G38170 ORUFI01G38210
ORUFI01G38230 ORUFI01G38250 ORUFI01G38260 ORUFI01G38280 ORUFI01G38300 ORUFI01G38310 ORUFI01G38320 ORUFI01G38330 ORUFI01G38340 ORUFI01G38350 ORUFI01G38380 ORUFI01G38420 ORUFI01G38430 ORUFI01G38440 ORUFI01G38480 ORUFI01G38510 ORUFI01G38530 ORUFI01G38600 ORUFI01G38610 ORUFI01G38620 ORUFI01G38640 ORUFI01G38680 ORUFI01G38700 ORUFI01G38710 ORUFI01G38720
ORUFI01G38770 ORUFI01G38780 ORUFI01G38810 ORUFI01G38820 ORUFI01G38850 ORUFI01G38890 ORUFI01G38900 ORUFI01G38970 ORUFI01G39000 ORUFI01G39020 ORUFI01G39070 ORUFI01G39090 ORUFI01G39110 ORUFI01G39160 ORUFI01G39170 ORUFI01G39190 ORUFI01G39240 ORUFI01G39260 ORUFI01G39290 ORUFI01G39360 ORUFI01G39380 ORUFI01G39400 ORUFI01G39430 ORUFI01G39440 ORUFI01G39450
ORUFI01G39460 ORUFI01G39530 ORUFI01G39540 ORUFI01G39580 ORUFI01G39600 ORUFI01G39650 ORUFI01G39660 ORUFI01G39670 ORUFI01G39700 ORUFI01G39750 ORUFI01G39770 ORUFI01G39780 ORUFI01G39790 ORUFI01G39810 ORUFI01G39820 ORUFI01G39850 ORUFI01G39930 ORUFI01G39950 ORUFI01G39980 ORUFI01G39990 ORUFI01G40040 ORUFI01G40050 ORUFI01G40090 ORUFI01G40110 ORUFI01G40140
